protein N-glycosylation initial phase (eukaryotic)

Organism: Trifolium pratense
Source: RedcloverCyc enzyme list, placed on PMN pathways by enzyme name (computationally predicted pathway/genome database)

Identifier: MANNOSYL-CHITO-DOLICHOL-BIOSYNTHESIS
Synonyms: mannosyl-chito-dolichol biosynthesis; eukaryotic N-linked glycosylation initial steps; dolichyl-diphosphooligosaccharide biosynthesis and attachment
Pathway class: Oligosaccharide Biosynthesis; Protein Glycosylation
Linked pathways: Glc3Man9(GlcNAc)2-[protein] -> protein N-glycosylation (yeast) processing in the ER; UDP-α-D-glucose -> UDP-α-D-glucose biosynthesis I; GDP-α-D-mannose -> GDP-mannose biosynthesis; a dolichyl phosphate -> dolichol and dolichyl phosphate biosynthesis
Evidence in the reference record: experimental
References: PMID 11278778, 10336995, 9878760, 16100113, 15615718, 8472892, 3896128

Summary (from the reference record of this pathway):
General Information: Eukaryotes synthesize asparagine-linked glycans using the lipid-linked precursor, dolichyl-diphosphooligosaccharide. Animals, plants, most fungi, Dictyostelium discoideum (slime mold), and Euglena gracilis use this tetradecasaccharide (14-sugar) precursor, although other protists glycosylate the precursor differently [PMID 15665075, 6088086]. The pathway for N-glycosylation is highly conserved. There is sequence similarity between some of the eukaryotic glycosyltransferases and bacterial transferases involved in murein and lipopolysaccharide biosynthesis. In addition, an N-linked protein glycosylation pathway similar to eukaryotes is found in the archaea (reviewed in [PMID 9878760]). The biosynthetic pathway for this lipid-linked precursor begins with the phosphorylation of dolichol, followed by stepwise addition of sugar residues to form the product dolichyl-diphosphooligosaccharide. This pathway is of particular interest in humans, because defects in the glycosyltransferases involved lead to congenital disorders of glycosylation. The genetic analysis of this pathway in a model organism, the budding yeast Saccharomyces cerevisiae, has helped to elucidate the molecular basis of these disorders (reviewed in [PMID 11306275]). Note that in plants, little information is known concerning the biosynthesis of dolichols [PMID 15336563]. Dolichyl phosphate is the essential carrier lipid for glycosyl residues. Each of the glycosyl residues is added by a specific glycosyltransferase, although not all have been defined [PMID 10517826]. Reactions in this pathway without defined or putative enzymes are indicated as hypothetical. The substrate specificity of these enzymes results in a highly ordered assembly of glycosyl residues [PMID 10336995]. Very little information regarding this pathway is available for the species Arabidopsis thaliana.

Reactions in order:
1. a dolichyl phosphate + UDP-N-acetyl-α-D-glucosamine => N-acetyl-α-D-glucosaminyl-diphosphodolichol + UMP (EC 2.7.8.15; 2.7.8.15-RXN)
   no enzyme is linked to this step in the database
2. N-acetyl-α-D-glucosaminyl-diphosphodolichol + UDP-N-acetyl-α-D-glucosamine => N-acetyl-β-D-glucosaminyl-(1→4)-N-acetyl-α-D-glucosaminyl-diphosphodolichol + H+ + UDP (EC 2.4.1.141; 2.4.1.141-RXN)
   enzyme: N-acetylglucosaminyldiphosphodolichol N-acetylglucosaminyltransferase, encoded by TP57577_TGAC_V2_GENE33525, TP57577_TGAC_V2_GENE33563, TP57577_TGAC_V2_GENE30972
3. N-acetyl-β-D-glucosaminyl-(1→4)-N-acetyl-α-D-glucosaminyl-diphosphodolichol + GDP-α-D-mannose => β-D-Man-(1→4)-β-D-GlcNAc-(1→4)-α-D-GlcNAc-diphosphodolichol + H+ + GDP (EC 2.4.1.142; 2.4.1.142-RXN)
   enzyme: chitobiosyldiphosphodolichol beta-mannosyltransferase, encoded by TP57577_TGAC_V2_GENE9754, TP57577_TGAC_V2_GENE22508
4. β-D-Man-(1→4)-β-D-GlcNAc-(1→4)-α-D-GlcNAc-diphosphodolichol + GDP-α-D-mannose => α-D-Man-(1→3)-β-D-Man-(1→4)-β-D-GlcNAc-(1→4)-α-D-GlcNAc-diphosphodolichol + H+ + GDP (EC 2.4.1.132; RXN-5462)
   no enzyme is linked to this step in the database
5. α-D-Man-(1→3)-β-D-Man-(1→4)-β-D-GlcNAc-(1→4)-α-D-GlcNAc-diphosphodolichol + GDP-α-D-mannose => α-D-Man-(1→3)-[α-D-Man-(1→6)]-α-D-Man-(1→4)-β-D-GlcNAc-(1→4)-α-D-GlcNAc-diphosphodolichol + H+ + GDP (EC 2.4.1.257; RXN-5463)
   no enzyme is linked to this step in the database
6. α-D-Man-(1→3)-[α-D-Man-(1→6)]-α-D-Man-(1→4)-β-D-GlcNAc-(1→4)-α-D-GlcNAc-diphosphodolichol + 2 GDP-α-D-mannose => α-D-Man-(1→2)-α-D-Man-(1→2)-α-D-Man-(1→3)-[α-D-Man-(1→6)]-β-D-Man-(1→4)-β-D-GlcNAc-(1→4)-α-D-GlcNAc-diphosphodolichol + 2 GDP + 2 H+ (EC 2.4.1.131; RXN-5464)
   enzyme: DP-Man:Man3GlcNAc2-PP-dolichol alpha-1,2-mannosyltransferase, encoded by TP57577_TGAC_V2_GENE10834, TP57577_TGAC_V2_GENE15355
7. α-D-Man-(1→2)-α-D-Man-(1→2)-α-D-Man-(1→3)-[α-D-Man-(1→6)]-β-D-Man-(1→4)-β-D-GlcNAc-(1→4)-α-D-GlcNAc-diphosphodolichol [in] => α-D-Man-(1→2)-α-D-Man-(1→2)-α-D-Man-(1→3)-[α-D-Man-(1→6)]-β-D-Man-(1→4)-β-D-GlcNAc-(1→4)-α-D-GlcNAc-diphosphodolichol [out] (RXN-16592)
   no enzyme is linked to this step in the database
8. GDP-α-D-mannose + a dolichyl phosphate => a dolichyl β-D-mannosyl phosphate + GDP (EC 2.4.1.83; 2.4.1.83-RXN)
   no enzyme is linked to this step in the database
9. a dolichyl β-D-mannosyl phosphate [in] => a dolichyl β-D-mannosyl phosphate [out] (RXN-16594)
   no enzyme is linked to this step in the database
10. α-D-Man-(1→2)-α-D-Man-(1→2)-α-D-Man-(1→3)-[α-D-Man-(1→6)]-β-D-Man-(1→4)-β-D-GlcNAc-(1→4)-α-D-GlcNAc-diphosphodolichol + a dolichyl β-D-mannosyl phosphate => α-D-Man-(1→2)-α-D-Man-(1→2)-α-D-Man-(1→3)-[α-D-Man-(1→3)-α-D-Man-(1→6)]-β-D-Man-(1→4)-β-D-GlcNAc-(1→4)-α-D-GlcNAc-diphosphodolichol + a dolichyl phosphate + H+ (EC 2.4.1.258; RXN-5466)
   enzyme: dolichyl-P-Man:Man5GlcNAc2-PP-dolichol alpha-1,3-mannosyltransferase, encoded by TP57577_TGAC_V2_GENE9626
   follows step 7
11. α-D-Man-(1→2)-α-D-Man-(1→2)-α-D-Man-(1→3)-[α-D-Man-(1→3)-α-D-Man-(1→6)]-β-D-Man-(1→4)-β-D-GlcNAc-(1→4)-α-D-GlcNAc-diphosphodolichol + a dolichyl β-D-mannosyl phosphate => α-D-Man-(1→2)-α-D-Man-(1→2)-α-D-Man-(1→3)-[α-D-Man-(1→2)-α-D-Man-(1→3)-α-D-Man-(1→6)]-β-D-Man-(1→4)-β-D-GlcNAc-(1→4)-α-D-GlcNAc-diphosphodolichol + a dolichyl phosphate + H+ (EC 2.4.1.259; RXN-5467)
   enzyme: (mannosyl)6-(N-acetylglucosaminyl)2-diphosphodolichol:dolichyl beta-D-mannosyl phosphate mannosyl transferase, encoded by TP57577_TGAC_V2_GENE19385, TP57577_TGAC_V2_GENE5290
12. α-D-Man-(1→2)-α-D-Man-(1→2)-α-D-Man-(1→3)-[α-D-Man-(1→2)-α-D-Man-(1→3)-α-D-Man-(1→6)]-β-D-Man-(1→4)-β-D-GlcNAc-(1→4)-α-D-GlcNAc-diphosphodolichol + a dolichyl β-D-mannosyl phosphate => α-D-Man-a-(1→2)-α-D-Man-(1→2)-α-D-Man-(1→3)-[α-D-Man-(1→2)-α-D-Man-(1→3)-[α-D-Man-(1→6)]-α-D-Man-(1→6)]-β-D-Man-(1→4)-β-D-GlcNAc-(1→4)-α-D-GlcNAc-diphosphodolichol + a dolichyl phosphate + H+ (EC 2.4.1.260; RXN-5468)
   enzyme: dolichyl-P-Man:Man7GlcNAc2-PP-dolichol alpha-1,6-mannosyltransferase, encoded by TP57577_TGAC_V2_GENE32127, TP57577_TGAC_V2_GENE39431
13. α-D-Man-a-(1→2)-α-D-Man-(1→2)-α-D-Man-(1→3)-[α-D-Man-(1→2)-α-D-Man-(1→3)-[α-D-Man-(1→6)]-α-D-Man-(1→6)]-β-D-Man-(1→4)-β-D-GlcNAc-(1→4)-α-D-GlcNAc-diphosphodolichol + a dolichyl β-D-mannosyl phosphate => α-D-Man-(1→2)-α-D-Man-(1→2)-α-D-Man-(1→3)-[α-D-Man-(1→2)-α-D-Man-(1→3)-[α-D-Man-(1→2)-α-D-Man-(1→6)]-α-D-Man-(1→6)]-β-D-Man-(1→4)-β-D-GlcNAc-(1→4)-α-D-GlcNAc-diphosphodolichol + a dolichyl phosphate + H+ (EC 2.4.1.261; RXN-5469)
   enzyme: (mannosyl)8-(N-acetylglucosaminyl)2-diphosphodolichol:dolichyl beta-D-mannosyl phosphate mannosyl transferase, encoded by TP57577_TGAC_V2_GENE19385, TP57577_TGAC_V2_GENE5290
14. a dolichyl phosphate + UDP-α-D-glucose => a dolichyl β-D-glucosyl phosphate + UDP (EC 2.4.1.117; 2.4.1.117-RXN)
   enzyme: UDP-glucose:dolichyl-phosphate glucosyltransferase, encoded by TP57577_TGAC_V2_GENE1356
15. a dolichyl β-D-glucosyl phosphate [in] => a dolichyl β-D-glucosyl phosphate [out] (RXN-16593)
   no enzyme is linked to this step in the database
16. α-D-Man-(1→2)-α-D-Man-(1→2)-α-D-Man-(1→3)-[α-D-Man-(1→2)-α-D-Man-(1→3)-[α-D-Man-(1→2)-α-D-Man-(1→6)]-α-D-Man-(1→6)]-β-D-Man-(1→4)-β-D-GlcNAc-(1→4)-α-D-GlcNAc-diphosphodolichol + a dolichyl β-D-glucosyl phosphate => α-D-Glc-(1→3)-α-D-Man-(1→2)-α-D-Man-(1→2)-α-D-Man-(1→3)-[α-D-Man-(1→2)-α-D-Man-(1→3)-[α-D-Man-(1→2)-α-D-Man-(1→6)]-α-D-Man-(1→6)]-β-D-Man-(1→4)-β-D-GlcNAc-(1→4)-α-D-GlcNAc-diphosphodolichol + a dolichyl phosphate + H+ (EC 2.4.1.267; RXN-5470)
   enzyme: (mannosyl)9-(N-acetylglucosaminyl)2-diphosphodolichol glucosyltransferase, encoded by TP57577_TGAC_V2_GENE32458
   follows step 13
17. α-D-Glc-(1→3)-α-D-Man-(1→2)-α-D-Man-(1→2)-α-D-Man-(1→3)-[α-D-Man-(1→2)-α-D-Man-(1→3)-[α-D-Man-(1→2)-α-D-Man-(1→6)]-α-D-Man-(1→6)]-β-D-Man-(1→4)-β-D-GlcNAc-(1→4)-α-D-GlcNAc-diphosphodolichol + a dolichyl β-D-glucosyl phosphate => α-D-Glc-(1→3)-α-D-Glc-(1→3)-α-D-Man-(1→2)-α-D-Man-(1→2)-α-D-Man-(1→3)-[α-D-Man-(1→2)-α-D-Man-(1→3)-[α-D-Man-(1→2)-α-D-Man-(1→6)]-α-D-Man-(1→6)]-β-D-Man-(1→4)-β-D-GlcNAc-(1→4)-α-D-GlcNAc-diphosphodolichol + a dolichyl phosphate + H+ (EC 2.4.1.265; RXN-5471)
   no enzyme is linked to this step in the database
18. α-D-Glc-(1→3)-α-D-Glc-(1→3)-α-D-Man-(1→2)-α-D-Man-(1→2)-α-D-Man-(1→3)-[α-D-Man-(1→2)-α-D-Man-(1→3)-[α-D-Man-(1→2)-α-D-Man-(1→6)]-α-D-Man-(1→6)]-β-D-Man-(1→4)-β-D-GlcNAc-(1→4)-α-D-GlcNAc-diphosphodolichol + a dolichyl β-D-glucosyl phosphate => α-D-Glc-(1→2)-α-D-Glc-(1→3)-α-D-Glc-(1→3)-α-D-Man-(1→2)-α-D-Man-(1→2)-α-D-Man-(1→3)-[α-D-Man-(1→2)-α-D-Man-(1→3)-[α-D-Man-(1→2)-α-D-Man-(1→6)]-α-D-Man-(1→6)]-β-D-Man-(1→4)-β-D-GlcNAc-(1→4)-α-D-GlcNAc-diphosphodolichol + a dolichyl phosphate + H+ (EC 2.4.1.256; RXN-5472)
   enzyme: dolichyl-P-Glc:Glc2Man9GlcNAc2-PP-dolichol alpha-1,2-glucosyltransferase, encoded by TP57577_TGAC_V2_GENE23290
19. α-D-Glc-(1→2)-α-D-Glc-(1→3)-α-D-Glc-(1→3)-α-D-Man-(1→2)-α-D-Man-(1→2)-α-D-Man-(1→3)-[α-D-Man-(1→2)-α-D-Man-(1→3)-[α-D-Man-(1→2)-α-D-Man-(1→6)]-α-D-Man-(1→6)]-β-D-Man-(1→4)-β-D-GlcNAc-(1→4)-α-D-GlcNAc-diphosphodolichol + a [protein]-L-asparagine => a dolichyl diphosphate + Glc3Man9(GlcNAc)2-[protein] [in] + H+ [in] (EC 2.4.99.18; 2.4.1.119-RXN)
   no enzyme is linked to this step in the database

Genes (15): TP57577_TGAC_V2_GENE33525, TP57577_TGAC_V2_GENE33563, TP57577_TGAC_V2_GENE30972, TP57577_TGAC_V2_GENE9754, TP57577_TGAC_V2_GENE22508, TP57577_TGAC_V2_GENE10834, TP57577_TGAC_V2_GENE15355, TP57577_TGAC_V2_GENE9626, TP57577_TGAC_V2_GENE19385, TP57577_TGAC_V2_GENE5290, TP57577_TGAC_V2_GENE32127, TP57577_TGAC_V2_GENE39431, TP57577_TGAC_V2_GENE1356, TP57577_TGAC_V2_GENE32458, TP57577_TGAC_V2_GENE23290
